Hydrogen sulfide biosynthesis in Ustilago trichophora

Class: Sulfur metabolism. Proteins placed by automatic annotation (unreviewed entries).

Sub-pathway: sulfite from sulfate
Step 2 of 3: adenylyl-sulfate kinase (EC 2.7.1.25). Genes: UTRI_01909 (A0A5C3E147)
  adenosine 5'-phosphosulfate + ATP = 3'-phosphoadenylyl sulfate + ADP + H(+) [RHEA:24152]
